L-homocysteine biosynthesis in Agrobacterium deltaense NCPPB 1641

Class: Amino-acid biosynthesis. Proteins placed by automatic annotation (unreviewed entries).

Sub-pathway: L-homocysteine from S-adenosyl-L-homocysteine
Step 1 of 1: adenosylhomocysteinase (EC 3.13.2.1). Genes: ahcY (AGR7A_Cc290576, A0A1S7TQC7)
  S-adenosyl-L-homocysteine + H2O = L-homocysteine + adenosine [RHEA:21708]
